# Phosphotransferase system (PTS) - Salinarchaeum sp. Harcht-Bsk1
KEGG pathway sali02060
Organism: Salinarchaeum sp. Harcht-Bsk1 (Prokaryotes > Archaea > Methanobacteriota > Salinarchaeum)
Genes are placed on KEGG's reference pathway by orthology. The organism may not use every step.
Class: Environmental Information Processing > Membrane transport

Interactions and regulation (reference wiring, genes placed by orthology):
L593_10500 [ptsI] activates L593_10505 [ptsH] by phosphorylation.

Genes:
L593_10500: phosphoenolpyruvate-protein phosphotransferase [K08483; EC 2.7.3.9]
L593_10505: phosphotransferase system, phosphocarrier protein HPr [K02784]
